One subsystem of EMBL GEMs Conchiformibius steedae DSM 2580, a genome-scale metabolic model of Conchiformibius steedae DSM 2580: 147 reactions and 18 genes.
The model file names no subsystems; reactions are grouped by the subsystem or pathway that their identifiers have in BiGG, VMH, KEGG or MetaCyc, so a group may be only a fragment of its pathway.

reaction | equation | compartment | EC | gene rule | PMID
2-acyl-glycerophospho-ethanolamine acyltransferase (n-C14:0) | 2-Acyl-sn-glycero-3-phosphoethanolamine (n-C14:0) + ATP + Tetradecanoate (n-C14:0) -> AMP + Phosphatidylethanolamine (ditetradecanoyl, n-C14:0) + Diphosphate | cytosol | - | WP_034333085.1 or WP_051532098.1 | -
2-acyl-glycerophospho-ethanolamine acyltransferase (n-C14:1) | 2-Acyl-sn-glycero-3-phosphoethanolamine (n-C14:1) + ATP + Tetradecenoate (n-C14:1) -> AMP + Phosphatidylethanolamine (ditetradec-7-enoyl, n-C14:1) + Diphosphate | cytosol | - | WP_034333085.1 or WP_051532098.1 | -
2-acyl-glycerophospho-ethanolamine acyltransferase (n-C16:0) | 2-Acyl-sn-glycero-3-phosphoethanolamine (n-C16:0) + ATP + Hexadecanoate (n-C16:0) -> AMP + Phosphatidylethanolamine (dihexadecanoyl, n-C16:0) + Diphosphate | cytosol | 2.3.1.40 | WP_034333085.1 or WP_051532098.1 | -
2-acyl-glycerophospho-ethanolamine acyltransferase (n-C16:1) | 2-Acyl-sn-glycero-3-phosphoethanolamine (n-C16:1) + ATP + Hexadecenoate (n-C16:1) -> AMP + Phosphatidylethanolamine (dihexadec-9enoyl, n-C16:1) + Diphosphate | cytosol | - | WP_034333085.1 or WP_051532098.1 | -
2-acyl-glycerophospho-ethanolamine acyltransferase (n-C18:0) | 2-Acyl-sn-glycero-3-phosphoethanolamine (n-C18:0) + ATP + Octadecanoate (n-C18:0) -> AMP + Phosphatidylethanolamine (dioctadecanoyl, n-C18:0) + Diphosphate | cytosol | 2.3.1.40 | WP_034333085.1 or WP_051532098.1 | -
2-acyl-glycerophospho-ethanolamine acyltransferase (n-C18:1) | 2-Acyl-sn-glycero-3-phosphoethanolamine (n-C18:1) + ATP + Octadecenoate (n-C18:1) -> AMP + Phosphatidylethanolamine (dioctadec-11-enoyl, n-C18:1) + Diphosphate | cytosol | - | WP_034333085.1 or WP_051532098.1 | -
2-acyl-glycerophospho-glycerol acyltransferase (n-C14:0) | 2-Acyl-sn-glycero-3-phosphoglycerol (n-C14:0) + ATP + Tetradecanoate (n-C14:0) -> AMP + Phosphatidylglycerol (ditetradecanoyl, n-C14:0) + Diphosphate | cytosol | - | WP_034333085.1 or WP_051532098.1 | -
2-acyl-glycerophospho-glycerol acyltransferase (n-C14:1) | 2-Acyl-sn-glycero-3-phosphoglycerol (n-C14:1) + ATP + Tetradecenoate (n-C14:1) -> AMP + Phosphatidylglycerol (ditetradec-7-enoyl, n-C14:1) + Diphosphate | cytosol | - | WP_034333085.1 or WP_051532098.1 | -
2-acyl-glycerophospho-glycerol acyltransferase (n-C16:0) | 2-Acyl-sn-glycero-3-phosphoglycerol (n-C16:0) + ATP + Hexadecanoate (n-C16:0) -> AMP + Phosphatidylglycerol (dihexadecanoyl, n-C16:0) + Diphosphate | cytosol | - | WP_034333085.1 or WP_051532098.1 | -
2-acyl-glycerophospho-glycerol acyltransferase (n-C16:1) | 2-Acyl-sn-glycero-3-phosphoglycerol (n-C16:1) + ATP + Hexadecenoate (n-C16:1) -> AMP + Phosphatidylglycerol (dihexadec-9-enoyl, n-C16:1) + Diphosphate | cytosol | - | WP_034333085.1 or WP_051532098.1 | -
2-acyl-glycerophospho-glycerol acyltransferase (n-C18:0) | 2-Acyl-sn-glycero-3-phosphoglycerol (n-C18:0) + ATP + Octadecanoate (n-C18:0) -> AMP + Phosphatidylglycerol (dioctadecanoyl, n-C18:0) + Diphosphate | cytosol | - | WP_034333085.1 or WP_051532098.1 | -
2-acyl-glycerophospho-glycerol acyltransferase (n-C18:1) | 2-Acyl-sn-glycero-3-phosphoglycerol (n-C18:1) + ATP + Octadecenoate (n-C18:1) -> AMP + Phosphatidylglycerol (dioctadec-11-enoyl, n-C18:1) + Diphosphate | cytosol | - | WP_034333085.1 or WP_051532098.1 | -
Acyl-(acyl carrier protein):phosphate acyltransferase (C12:0) | Dodecanoyl-ACP (n-C12:0ACP) + H+ + Phosphate -> Acyl carrier protein + Dodecanoly-phosphate (n-C12:0) | cytosol | - | WP_027022756.1 or (WP_027022756.1 and WP_027022771.1) | -
Acyl-phosphate:glycerol-3-phosphate acyltransferase (C12:0) | Dodecanoly-phosphate (n-C12:0) + Glycerol 3-phosphate -> 1-dodecanoyl-sn-glycerol 3-phosphate + H+ + Phosphate | cytosol | - | WP_051531985.1 | -
1-tetradecanoyl-sn-glycerol 3-phosphate O-acyltransferase (n-C12:0) | 1-dodecanoyl-sn-glycerol 3-phosphate + Dodecanoyl-ACP (n-C12:0ACP) -> Acyl carrier protein + 1,2-didodecanoyl-sn-glycerol 3-phosphate | cytosol | 2.3.1.51 | WP_027021850.1 or WP_034333584.1 or WP_051532098.1 | -
CDP-diacylglycerol synthetase (n-C12:0) | CTP + H+ + 1,2-didodecanoyl-sn-glycerol 3-phosphate -> CDP-1,2-didodecanoylglycerol + Diphosphate | cytosol | 2.7.7.41 | WP_027022216.1 or WP_027022231.1 | -
Phosphatidylglycerol synthase (n-C12:0) | CDP-1,2-didodecanoylglycerol + Glycerol 3-phosphate -> CMP + H+ + Phosphatidylglycerophosphate (didodecanoyl, n-C12:0) | cytosol | 2.7.8.5 | WP_027022460.1 | -
Phosphatidylglycerol phosphate phosphatase (n-C14:0) | H2O + Phosphatidylglycerophosphate (didodecanoyl, n-C12:0) -> Phosphatidylglycerol (didodecanoyl, n-C12:0) + Phosphate | cytosol | 3.1.3.27 | WP_027021151.1 or WP_051531926.1 | -
Phosphatidylserine syntase (n-C12:0) | CDP-1,2-didodecanoylglycerol + L-Serine -> CMP + H+ + Phosphatidylserine (didodecanoyl, n-C12:0) | cytosol | 2.7.8.8 | WP_051532156.1 | -
Phosphatidylserine decarboxylase (n-C12:0) | H+ + Phosphatidylserine (didodecanoyl, n-C12:0) -> CO2 + Phosphatidylethanolamine (didodecanoyl, n-C12:0) | cytosol | 4.1.1.65 | WP_084481882.1 | -
Acyl-(acyl carrier protein):phosphate acyltransferase (C14:0) | H+ + Myristoyl-ACP (n-C14:0ACP) + Phosphate -> Acyl carrier protein + Tetradecanoyl-phosphate (n-C14:0) | cytosol | - | WP_027022756.1 or (WP_027022756.1 and WP_027022771.1) | -
Acyl-phosphate:glycerol-3-phosphate acyltransferase (C14:0) | Glycerol 3-phosphate + Tetradecanoyl-phosphate (n-C14:0) -> 1-tetradecanoyl-sn-glycerol 3-phosphate + H+ + Phosphate | cytosol | - | WP_051531985.1 | -
1-tetradecanoyl-sn-glycerol 3-phosphate O-acyltransferase (n-C14:0) | 1-tetradecanoyl-sn-glycerol 3-phosphate + Myristoyl-ACP (n-C14:0ACP) -> Acyl carrier protein + 1,2-ditetradecanoyl-sn-glycerol 3-phosphate | cytosol | 2.3.1.51 | WP_027021850.1 or WP_034333584.1 | -
CDP-diacylglycerol synthetase (n-C14:0) | CTP + H+ + 1,2-ditetradecanoyl-sn-glycerol 3-phosphate -> CDP-1,2-ditetradecanoylglycerol + Diphosphate | cytosol | 2.7.7.41 | WP_027022216.1 or WP_027022231.1 | -
Phosphatidylglycerol synthase (n-C14:0) | CDP-1,2-ditetradecanoylglycerol + Glycerol 3-phosphate -> CMP + H+ + Phosphatidylglycerophosphate (ditetradecanoyl, n-C14:0) | cytosol | - | WP_027022460.1 | -
Phosphatidylglycerol phosphate phosphatase (n-C14:0) | H2O + Phosphatidylglycerophosphate (ditetradecanoyl, n-C14:0) -> Phosphatidylglycerol (ditetradecanoyl, n-C14:0) + Phosphate | cytosol | - | WP_051531926.1 | -
Phosphatidylserine syntase (n-C14:0) | CDP-1,2-ditetradecanoylglycerol + L-Serine -> CMP + H+ + Phosphatidylserine (ditetradecanoyl, n-C14:0) | cytosol | - | - | -
Phosphatidylserine decarboxylase (n-C14:0) | H+ + Phosphatidylserine (ditetradecanoyl, n-C14:0) -> CO2 + Phosphatidylethanolamine (ditetradecanoyl, n-C14:0) | cytosol | - | WP_084481882.1 | -
Acyl-(acyl carrier protein):phosphate acyltransferase (C14:1) | H+ + Phosphate + Cis-tetradec-7-enoyl-[acyl-carrier protein] (n-C14:1) -> Acyl carrier protein + Tetradecanoyl-phosphate (n-C14:1) | cytosol | - | WP_027022756.1 or (WP_027022756.1 and WP_027022771.1) | -
Acyl-phosphate:glycerol-3-phosphate acyltransferase (C14:1) | Glycerol 3-phosphate + Tetradecanoyl-phosphate (n-C14:1) -> 1-tetradec-7-enoyl-sn-glycerol 3-phosphate + H+ + Phosphate | cytosol | - | WP_051531985.1 | -
1-tetradec-7-enoyl-sn-glycerol 3-phosphate O-acyltransferase (n-C14:1) | 1-tetradec-7-enoyl-sn-glycerol 3-phosphate + Cis-tetradec-7-enoyl-[acyl-carrier protein] (n-C14:1) -> Acyl carrier protein + 1,2-ditetradec-7-enoyl-sn-glycerol 3-phosphate | cytosol | 2.3.1.51 | WP_027021850.1 or WP_034333584.1 | -
CDP-diacylglycerol synthetase (n-C14:1) | CTP + H+ + 1,2-ditetradec-7-enoyl-sn-glycerol 3-phosphate -> CDP-1,2-ditetradec-7-enoylglycerol + Diphosphate | cytosol | 2.7.7.41 | WP_027022216.1 or WP_027022231.1 | -
Phosphatidylglycerol synthase (n-C14:1) | CDP-1,2-ditetradec-7-enoylglycerol + Glycerol 3-phosphate -> CMP + H+ + Phosphatidylglycerophosphate (ditetradec-7-enoyl, n-C14:1) | cytosol | - | WP_027022460.1 | -
Phosphatidylglycerol phosphate phosphatase (n-C14:1) | H2O + Phosphatidylglycerophosphate (ditetradec-7-enoyl, n-C14:1) -> Phosphatidylglycerol (ditetradec-7-enoyl, n-C14:1) + Phosphate | cytosol | - | WP_051531926.1 | -
Phosphatidylserine syntase (n-C14:1) | CDP-1,2-ditetradec-7-enoylglycerol + L-Serine -> CMP + H+ + Phosphatidylserine (ditetradec-7-enoyl, n-C14:1) | cytosol | - | - | -
Phosphatidylserine decarboxylase (n-C14:1) | H+ + Phosphatidylserine (ditetradec-7-enoyl, n-C14:1) -> CO2 + Phosphatidylethanolamine (ditetradec-7-enoyl, n-C14:1) | cytosol | - | WP_084481882.1 | -
Acyl-(acyl carrier protein):phosphate acyltransferase (C16:0) | H+ + Palmitoyl-ACP (n-C16:0ACP) + Phosphate -> Acyl carrier protein + Hexadecanoyl-phosphate (n-C16:0) | cytosol | - | WP_027022756.1 or (WP_027022756.1 and WP_027022771.1) | -
Acyl-phosphate:glycerol-3-phosphate acyltransferase (C16:0) | Glycerol 3-phosphate + Hexadecanoyl-phosphate (n-C16:0) -> 1-hexadecanoyl-sn-glycerol 3-phosphate + H+ + Phosphate | cytosol | - | WP_051531985.1 | -
1-hexadecanoyl-sn-glycerol 3-phosphate O-acyltransferase (n-C16:0) | 1-hexadecanoyl-sn-glycerol 3-phosphate + Palmitoyl-ACP (n-C16:0ACP) -> Acyl carrier protein + 1,2-dihexadecanoyl-sn-glycerol 3-phosphate | cytosol | 2.3.1.51 | WP_027021850.1 or WP_034333584.1 or WP_051532098.1 | -
CDP-diacylglycerol synthetase (n-C16:0) | CTP + H+ + 1,2-dihexadecanoyl-sn-glycerol 3-phosphate -> CDP-1,2-dihexadecanoylglycerol + Diphosphate | cytosol | 2.7.7.41 | WP_027022216.1 or WP_027022231.1 | -
Phosphatidylglycerol synthase (n-C16:0) | CDP-1,2-dihexadecanoylglycerol + Glycerol 3-phosphate -> CMP + H+ + Phosphatidylglycerophosphate (dihexadecanoyl, n-C16:0) | cytosol | 2.7.8.5 | WP_027022460.1 | -
Phosphatidylglycerol phosphate phosphatase (n-C16:0) | H2O + Phosphatidylglycerophosphate (dihexadecanoyl, n-C16:0) -> Phosphatidylglycerol (dihexadecanoyl, n-C16:0) + Phosphate | cytosol | 3.1.3.27 | WP_027021151.1 or WP_051531926.1 | -
Phosphatidylserine syntase (n-C16:0) | CDP-1,2-dihexadecanoylglycerol + L-Serine -> CMP + H+ + Phosphatidylserine (dihexadecanoyl, n-C16:0) | cytosol | 2.7.8.8 | WP_051532156.1 | -
Phosphatidylserine decarboxylase (n-C16:0) | H+ + Phosphatidylserine (dihexadecanoyl, n-C16:0) -> CO2 + Phosphatidylethanolamine (dihexadecanoyl, n-C16:0) | cytosol | 4.1.1.65 | WP_084481882.1 | -
Acyl-(acyl carrier protein):phosphate acyltransferase (C16:1) | H+ + Cis-hexadec-9-enoyl-[acyl-carrier protein] (n-C16:1) + Phosphate -> Acyl carrier protein + Hexadecanoyl-phosphate (n-C16:1) | cytosol | - | WP_027022756.1 or (WP_027022756.1 and WP_027022771.1) | -
Acyl-phosphate:glycerol-3-phosphate acyltransferase (C16:1) | Glycerol 3-phosphate + Hexadecanoyl-phosphate (n-C16:1) -> 1-hexadec-9-enoyl-sn-glycerol 3-phosphate + H+ + Phosphate | cytosol | - | WP_051531985.1 | -
1-hexadec-7-enoyl-sn-glycerol 3-phosphate O-acyltransferase (n-C16:1) | 1-hexadec-9-enoyl-sn-glycerol 3-phosphate + Cis-hexadec-9-enoyl-[acyl-carrier protein] (n-C16:1) -> Acyl carrier protein + 1,2-dihexadec-9-enoyl-sn-glycerol 3-phosphate | cytosol | 2.3.1.51 | WP_027021850.1 or WP_034333584.1 or WP_051532098.1 | -
CDP-diacylglycerol synthetase (n-C16:1) | CTP + H+ + 1,2-dihexadec-9-enoyl-sn-glycerol 3-phosphate -> CDP-1,2-dihexadec-9-enoylglycerol + Diphosphate | cytosol | 2.7.7.41 | WP_027022216.1 or WP_027022231.1 | -
Phosphatidylglycerol synthase (n-C16:1) | CDP-1,2-dihexadec-9-enoylglycerol + Glycerol 3-phosphate -> CMP + H+ + Phosphatidylglycerophosphate (dihexadec-9-enoyl, n-C16:1) | cytosol | 2.7.8.5 | WP_027022460.1 | -
Phosphatidylglycerol phosphate phosphatase (n-C16:1) | H2O + Phosphatidylglycerophosphate (dihexadec-9-enoyl, n-C16:1) -> Phosphatidylglycerol (dihexadec-9-enoyl, n-C16:1) + Phosphate | cytosol | 3.1.3.27 | WP_027021151.1 or WP_051531926.1 | -
Phosphatidylserine syntase (n-C16:1) | CDP-1,2-dihexadec-9-enoylglycerol + L-Serine -> CMP + H+ + Phosphatidylserine (dihexadec-9-enoyl, n-C16:1) | cytosol | 2.7.8.8 | WP_051532156.1 | -
Phosphatidylserine decarboxylase (n-C16:1) | H+ + Phosphatidylserine (dihexadec-9-enoyl, n-C16:1) -> CO2 + Phosphatidylethanolamine (dihexadec-9enoyl, n-C16:1) | cytosol | 4.1.1.65 | WP_084481882.1 | -
Acyl-(acyl carrier protein):phosphate acyltransferase (C18:0) | H+ + Octadecanoyl-ACP (n-C18:0ACP) + Phosphate -> Acyl carrier protein + Octadecanoyl-phosphate (n-C18:0) | cytosol | - | WP_027022756.1 or (WP_027022756.1 and WP_027022771.1) | -
Acyl-phosphate:glycerol-3-phosphate acyltransferase (C18:0) | Glycerol 3-phosphate + Octadecanoyl-phosphate (n-C18:0) -> 1-octadecanoyl-sn-glycerol 3-phosphate + H+ + Phosphate | cytosol | - | WP_051531985.1 | -
1-octadecanoyl-sn-glycerol 3-phosphate O-acyltransferase (n-C18:0) | 1-octadecanoyl-sn-glycerol 3-phosphate + Octadecanoyl-ACP (n-C18:0ACP) -> Acyl carrier protein + 1,2-dioctadecanoyl-sn-glycerol 3-phosphate | cytosol | 2.3.1.51 | WP_027021850.1 or WP_034333584.1 or WP_051532098.1 | -
CDP-diacylglycerol synthetase (n-C18:0) | CTP + H+ + 1,2-dioctadecanoyl-sn-glycerol 3-phosphate -> CDP-1,2-dioctadecanoylglycerol + Diphosphate | cytosol | 2.7.7.41 | WP_027022216.1 or WP_027022231.1 | -
Phosphatidylglycerol synthase (n-C18:0) | CDP-1,2-dioctadecanoylglycerol + Glycerol 3-phosphate -> CMP + H+ + Phosphatidylglycerophosphate (dioctadecanoyl, n-C18:0) | cytosol | 2.7.8.5 | WP_027022460.1 | -
Phosphatidylglycerol phosphate phosphatase (n-C18:0) | H2O + Phosphatidylglycerophosphate (dioctadecanoyl, n-C18:0) -> Phosphatidylglycerol (dioctadecanoyl, n-C18:0) + Phosphate | cytosol | 3.1.3.27 | WP_027021151.1 or WP_051531926.1 | -
Phosphatidylserine syntase (n-C18:0) | CDP-1,2-dioctadecanoylglycerol + L-Serine -> CMP + H+ + Phosphatidylserine (dioctadecanoyl, n-C18:0) | cytosol | 2.7.8.8 | WP_051532156.1 | -
Phosphatidylserine decarboxylase (n-C18:0) | H+ + Phosphatidylserine (dioctadecanoyl, n-C18:0) -> CO2 + Phosphatidylethanolamine (dioctadecanoyl, n-C18:0) | cytosol | 4.1.1.65 | WP_084481882.1 | -
Acyl-(acyl carrier protein):phosphate acyltransferase (C18:1) | H+ + Cis-octadec-11-enoyl-[acyl-carrier protein] (n-C18:1) + Phosphate -> Acyl carrier protein + Octadecanoyl-phosphate (n-C18:1) | cytosol | - | WP_027022756.1 or (WP_027022756.1 and WP_027022771.1) | -
Acyl-phosphate:glycerol-3-phosphate acyltransferase (C18:1) | Glycerol 3-phosphate + Octadecanoyl-phosphate (n-C18:1) -> 1-octadec-11-enoyl-sn-glycerol 3-phosphate + H+ + Phosphate | cytosol | - | WP_051531985.1 | -
1-octadec-7-enoyl-sn-glycerol 3-phosphate O-acyltransferase (n-C18:1) | 1-octadec-11-enoyl-sn-glycerol 3-phosphate + Cis-octadec-11-enoyl-[acyl-carrier protein] (n-C18:1) -> Acyl carrier protein + 1,2-dioctadec-11-enoyl-sn-glycerol 3-phosphate | cytosol | 2.3.1.51 | WP_027021850.1 or WP_034333584.1 or WP_051532098.1 | -
CDP-diacylglycerol synthetase (n-C18:1) | CTP + H+ + 1,2-dioctadec-11-enoyl-sn-glycerol 3-phosphate -> CDP-1,2-dioctadec-11-enoylglycerol + Diphosphate | cytosol | 2.7.7.41 | WP_027022216.1 or WP_027022231.1 | -
Phosphatidylglycerol synthase (n-C18:1) | CDP-1,2-dioctadec-11-enoylglycerol + Glycerol 3-phosphate -> CMP + H+ + Phosphatidylglycerophosphate (dioctadec-11-enoyl, n-C18:1) | cytosol | 2.7.8.5 | WP_027022460.1 | -
Phosphatidylglycerol phosphate phosphatase (n-C18:1) | H2O + Phosphatidylglycerophosphate (dioctadec-11-enoyl, n-C18:1) -> Phosphatidylglycerol (dioctadec-11-enoyl, n-C18:1) + Phosphate | cytosol | 3.1.3.27 | WP_027021151.1 or WP_051531926.1 | -
Phosphatidylserine syntase (n-C18:1) | CDP-1,2-dioctadec-11-enoylglycerol + L-Serine -> CMP + H+ + Phosphatidylserine (dioctadec-11-enoyl, n-C18:1) | cytosol | 2.7.8.8 | WP_051532156.1 | -
Phosphatidylserine decarboxylase (n-C18:1) | H+ + Phosphatidylserine (dioctadec-11-enoyl, n-C18:1) -> CO2 + Phosphatidylethanolamine (dioctadec-11-enoyl, n-C18:1) | cytosol | 4.1.1.65 | WP_084481882.1 | -
Glycerophosphodiester phosphodiesterase (Glycerophosphocholine) | Sn-Glycero-3-phosphocholine + H2O -> Choline + Glycerol 3-phosphate + H+ | cytosol | 3.1.4.46 | WP_027021285.1 | -
Glycerol-3-phosphate dehydrogenase (NAD) | Glycerol 3-phosphate + NAD+ <-> Dihydroxyacetone phosphate + H+ + NADH | cytosol | 1.1.1.94 | WP_027021010.1 | -
Glycerol-3-phosphate dehydrogenase (NADP) | Dihydroxyacetone phosphate + H+ + NADPH -> Glycerol 3-phosphate + NADP+ | cytosol | 1.1.1.94 | WP_027021010.1 | -
Glycerophosphodiester phosphodiesterase (Glycerophosphocholine) | Sn-Glycero-3-phosphocholine + H2O -> Choline + Glycerol 3-phosphate + H+ | periplasm | 3.1.4.46 | WP_027021285.1 | -
Glycerophosphodiester phosphodiesterase (Glycerophosphoethanolamine) | Sn-Glycero-3-phosphoethanolamine + H2O -> Ethanolamine + Glycerol 3-phosphate + H+ | cytosol | 3.1.4.46 | WP_027021285.1 | -
Glycerophosphodiester phosphodiesterase (Glycerophosphoserine) | Glycerophosphoserine + H2O -> Glycerol 3-phosphate + H+ + L-Serine | cytosol | 3.1.4.46 | WP_027021285.1 | -
Glycerophosphodiester phosphodiesterase (Glycerophosphoserine) | Glycerophosphoserine + H2O -> Glycerol 3-phosphate + H+ + L-Serine | periplasm | 3.1.4.46 | WP_027021285.1 | -
Glycerophosphodiester phosphodiesterase (Glycerophosphoinositol) | Sn-Glycero-3-phospho-1-inositol + H2O -> Glycerol 3-phosphate + H+ + Myo-Inositol | cytosol | 3.1.4.44 | WP_027021285.1 | -
Glycerophosphodiester phosphodiesterase (Glycerophosphoinositol) | Sn-Glycero-3-phospho-1-inositol + H2O -> Glycerol 3-phosphate + H+ + Myo-Inositol | periplasm | 3.1.4.44 | WP_027021285.1 | -
Lysophospholipase L2 (2-acylglycerophosphoglycerol, n-C12:0) | 2-Acyl-sn-glycero-3-phosphoglycerol (n-C12:0) + H2O -> Dodecanoate (n-C12:0) + Glycerophosphoglycerol + H+ | cytosol | - | - | -
2-acyl-glycerophospho-ethanolamine acyltransferase (n-C12:0) | 2-Acyl-sn-glycero-3-phosphoethanolamine (n-C12:0) + ATP + Dodecanoate (n-C12:0) -> AMP + Phosphatidylethanolamine (didodecanoyl, n-C12:0) + Diphosphate | cytosol | - | WP_034333085.1 or WP_051532098.1 | -
2-acyl-glycerophospho-glycerol acyltransferase (n-C12:0) | 2-Acyl-sn-glycero-3-phosphoglycerol (n-C12:0) + ATP + Dodecanoate (n-C12:0) -> AMP + Phosphatidylglycerol (didodecanoyl, n-C12:0) + Diphosphate | cytosol | - | WP_034333085.1 or WP_051532098.1 | -
Glycerophosphodiester phosphodiesterase (Glycerophosphoglycerol) | Glycerophosphoglycerol + H2O -> Glycerol + Glycerol 3-phosphate + H+ | cytosol | 3.1.4.46 | WP_027021285.1 | -
Phosphatidylglycerol phosphate phosphatase (periplasm, n-C14:0) | H2O + Phosphatidylglycerophosphate (didodecanoyl, n-C12:0) -> Phosphatidylglycerol (didodecanoyl, n-C12:0) + Phosphate | periplasm | 3.1.3.27 | WP_027021151.1 or WP_051531926.1 | -
Phospholipase A1 (phosphatidylglycerol, n-C12:0) (periplasm) | H2O + Phosphatidylglycerol (didodecanoyl, n-C12:0) -> 2-Acyl-sn-glycero-3-phosphoglycerol (n-C12:0) + Dodecanoate (n-C12:0) + H+ | periplasm | - | WP_084481848.1 | -
Phospholipase A2 (phosphatidylglycerol, n-C12:0) (periplasm) | H2O + Phosphatidylglycerol (didodecanoyl, n-C12:0) -> 1-Acyl-sn-glycero-3-phosphoglycerol (n-C12:0) + Dodecanoate (n-C12:0) + H+ | periplasm | - | WP_084481848.1 | -
Lysophospholipase L1 (2-acylglycerophosphoglycerol, n-C12:0) (periplasm) | 1-Acyl-sn-glycero-3-phosphoglycerol (n-C12:0) + H2O -> Dodecanoate (n-C12:0) + Glycerophosphoglycerol + H+ | periplasm | - | WP_034333651.1 | -
Glycerophosphodiester phosphodiesterase (Glycerophosphoglycerol) | Glycerophosphoglycerol + H2O -> Glycerol + Glycerol 3-phosphate + H+ | periplasm | 3.1.4.46 | WP_027021285.1 | -
Phosphatidylglycerol phosphate phosphatase (periplasm, n-C14:0) | H2O + Phosphatidylglycerophosphate (ditetradecanoyl, n-C14:0) -> Phosphatidylglycerol (ditetradecanoyl, n-C14:0) + Phosphate | periplasm | - | WP_051531926.1 | -
Phospholipase A1 (phosphatidylglycerol, n-C14:0) (periplasm) | H2O + Phosphatidylglycerol (ditetradecanoyl, n-C14:0) -> 2-Acyl-sn-glycero-3-phosphoglycerol (n-C14:0) + H+ + Tetradecanoate (n-C14:0) | periplasm | - | WP_084481848.1 | -
Phospholipase A2 (phosphatidylglycerol, n-C14:0) (periplasm) | H2O + Phosphatidylglycerol (ditetradecanoyl, n-C14:0) -> 1-Acyl-sn-glycero-3-phosphoglycerol (n-C14:0) + H+ + Tetradecanoate (n-C14:0) | periplasm | - | WP_084481848.1 | -
Lysophospholipase L1 (2-acylglycerophosphoglycerol, n-C14:0) (periplasm) | 1-Acyl-sn-glycero-3-phosphoglycerol (n-C14:0) + H2O -> Glycerophosphoglycerol + H+ + Tetradecanoate (n-C14:0) | periplasm | - | WP_034333651.1 | -
Phosphatidylglycerol phosphate phosphatase (periplasm, n-C14:1) | H2O + Phosphatidylglycerophosphate (ditetradec-7-enoyl, n-C14:1) -> Phosphatidylglycerol (ditetradec-7-enoyl, n-C14:1) + Phosphate | periplasm | - | WP_051531926.1 | -
Phospholipase A1 (phosphatidylglycerol, n-C14:1) (periplasm) | H2O + Phosphatidylglycerol (ditetradec-7-enoyl, n-C14:1) -> 2-Acyl-sn-glycero-3-phosphoglycerol (n-C14:1) + H+ + Tetradecenoate (n-C14:1) | periplasm | - | WP_084481848.1 | -
Phospholipase A2 (phosphatidylglycerol, n-C14:1) (periplasm) | H2O + Phosphatidylglycerol (ditetradec-7-enoyl, n-C14:1) -> 1-Acyl-sn-glycero-3-phosphoglycerol (n-C14:1) + H+ + Tetradecenoate (n-C14:1) | periplasm | - | WP_084481848.1 | -
Lysophospholipase L1 (2-acylglycerophosphoglycerol, n-C14:1) (periplasm) | 1-Acyl-sn-glycero-3-phosphoglycerol (n-C14:1) + H2O -> Glycerophosphoglycerol + H+ + Tetradecenoate (n-C14:1) | periplasm | - | WP_034333651.1 | -
Phosphatidylglycerol phosphate phosphatase (periplasm, n-C16:0) | H2O + Phosphatidylglycerophosphate (dihexadecanoyl, n-C16:0) -> Phosphatidylglycerol (dihexadecanoyl, n-C16:0) + Phosphate | periplasm | 3.1.3.27 | WP_027021151.1 or WP_051531926.1 | -
Phospholipase A1 (phosphatidylglycerol, n-C16:0) (periplasm) | H2O + Phosphatidylglycerol (dihexadecanoyl, n-C16:0) -> 2-Acyl-sn-glycero-3-phosphoglycerol (n-C16:0) + H+ + Hexadecanoate (n-C16:0) | periplasm | - | WP_084481848.1 | -
Phospholipase A2 (phosphatidylglycerol, n-C16:0) (periplasm) | H2O + Phosphatidylglycerol (dihexadecanoyl, n-C16:0) -> 1-Acyl-sn-glycero-3-phosphoglycerol (n-C16:0) + H+ + Hexadecanoate (n-C16:0) | periplasm | - | WP_084481848.1 | -
Lysophospholipase L1 (2-acylglycerophosphoglycerol, n-C16:0) (periplasm) | 1-Acyl-sn-glycero-3-phosphoglycerol (n-C16:0) + H2O -> Glycerophosphoglycerol + H+ + Hexadecanoate (n-C16:0) | periplasm | - | WP_034333651.1 | -
Phosphatidylglycerol phosphate phosphatase (periplasm, n-C16:1) | H2O + Phosphatidylglycerophosphate (dihexadec-9-enoyl, n-C16:1) -> Phosphatidylglycerol (dihexadec-9-enoyl, n-C16:1) + Phosphate | periplasm | 3.1.3.27 | WP_027021151.1 or WP_051531926.1 | -
Phospholipase A1 (phosphatidylglycerol, n-C16:1) (periplasm) | H2O + Phosphatidylglycerol (dihexadec-9-enoyl, n-C16:1) -> 2-Acyl-sn-glycero-3-phosphoglycerol (n-C16:1) + H+ + Hexadecenoate (n-C16:1) | periplasm | - | WP_084481848.1 | -
Phospholipase A2 (phosphatidylglycerol, n-C16:1) (periplasm) | H2O + Phosphatidylglycerol (dihexadec-9-enoyl, n-C16:1) -> 1-Acyl-sn-glycero-3-phosphoglycerol (n-C16:1) + H+ + Hexadecenoate (n-C16:1) | periplasm | - | WP_084481848.1 | -
Lysophospholipase L1 (2-acylglycerophosphoglycerol, n-C16:1) (periplasm) | 1-Acyl-sn-glycero-3-phosphoglycerol (n-C16:1) + H2O -> Glycerophosphoglycerol + H+ + Hexadecenoate (n-C16:1) | periplasm | - | WP_034333651.1 | -
Phosphatidylglycerol phosphate phosphatase (periplasm, n-C18:0) | H2O + Phosphatidylglycerophosphate (dioctadecanoyl, n-C18:0) -> Phosphatidylglycerol (dioctadecanoyl, n-C18:0) + Phosphate | periplasm | 3.1.3.27 | WP_027021151.1 or WP_051531926.1 | -
Phospholipase A1 (phosphatidylglycerol, n-C18:0) (periplasm) | H2O + Phosphatidylglycerol (dioctadecanoyl, n-C18:0) -> 2-Acyl-sn-glycero-3-phosphoglycerol (n-C18:0) + H+ + Octadecanoate (n-C18:0) | periplasm | - | WP_084481848.1 | -
Phospholipase A2 (phosphatidylglycerol, n-C18:0) (periplasm) | H2O + Phosphatidylglycerol (dioctadecanoyl, n-C18:0) -> 1-Acyl-sn-glycero-3-phosphoglycerol (n-C18:0) + H+ + Octadecanoate (n-C18:0) | periplasm | - | WP_084481848.1 | -
Lysophospholipase L1 (2-acylglycerophosphoglycerol, n-C18:0) (periplasm) | 1-Acyl-sn-glycero-3-phosphoglycerol (n-C18:0) + H2O -> Glycerophosphoglycerol + H+ + Octadecanoate (n-C18:0) | periplasm | - | WP_034333651.1 | -
Phosphatidylglycerol phosphate phosphatase (periplasm, n-C18:1) | H2O + Phosphatidylglycerophosphate (dioctadec-11-enoyl, n-C18:1) -> Phosphatidylglycerol (dioctadec-11-enoyl, n-C18:1) + Phosphate | periplasm | 3.1.3.27 | WP_027021151.1 or WP_051531926.1 | -
Phospholipase A1 (phosphatidylglycerol, n-C18:1) (periplasm) | H2O + Phosphatidylglycerol (dioctadec-11-enoyl, n-C18:1) -> 2-Acyl-sn-glycero-3-phosphoglycerol (n-C18:1) + H+ + Octadecenoate (n-C18:1) | periplasm | - | WP_084481848.1 | -
Phospholipase A2 (phosphatidylglycerol, n-C18:1) (periplasm) | H2O + Phosphatidylglycerol (dioctadec-11-enoyl, n-C18:1) -> 1-Acyl-sn-glycero-3-phosphoglycerol (n-C18:1) + H+ + Octadecenoate (n-C18:1) | periplasm | - | WP_084481848.1 | -
Lysophospholipase L1 (2-acylglycerophosphoglycerol, n-C18:1) (periplasm) | 1-Acyl-sn-glycero-3-phosphoglycerol (n-C18:1) + H2O -> Glycerophosphoglycerol + H+ + Octadecenoate (n-C18:1) | periplasm | - | WP_034333651.1 | -
Phospholipase A1 (phosphatidylethanolamine, n-C12:0) (periplasm) | H2O + Phosphatidylethanolamine (didodecanoyl, n-C12:0) -> 2-Acyl-sn-glycero-3-phosphoethanolamine (n-C12:0) + Dodecanoate (n-C12:0) + H+ | periplasm | - | WP_084481848.1 | -
Phospholipase A1 (phosphatidylethanolamine, n-C14:0) (periplasm) | H2O + Phosphatidylethanolamine (ditetradecanoyl, n-C14:0) -> 2-Acyl-sn-glycero-3-phosphoethanolamine (n-C14:0) + H+ + Tetradecanoate (n-C14:0) | periplasm | - | WP_084481848.1 | -
Phospholipase A1 (phosphatidylethanolamine, n-C14:1) (periplasm) | H2O + Phosphatidylethanolamine (ditetradec-7-enoyl, n-C14:1) -> 2-Acyl-sn-glycero-3-phosphoethanolamine (n-C14:1) + H+ + Tetradecenoate (n-C14:1) | periplasm | - | WP_084481848.1 | -
Phospholipase A1 (phosphatidylethanolamine, n-C16:0) (periplasm) | H2O + Phosphatidylethanolamine (dihexadecanoyl, n-C16:0) -> 2-Acyl-sn-glycero-3-phosphoethanolamine (n-C16:0) + H+ + Hexadecanoate (n-C16:0) | periplasm | 3.1.1.32 | WP_084481848.1 | -
Phospholipase A1 (phosphatidylethanolamine, n-C16:1) (periplasm) | H2O + Phosphatidylethanolamine (dihexadec-9enoyl, n-C16:1) -> 2-Acyl-sn-glycero-3-phosphoethanolamine (n-C16:1) + H+ + Hexadecenoate (n-C16:1) | periplasm | - | WP_084481848.1 | -
Phospholipase A1 (phosphatidylethanolamine, n-C18:0) (periplasm) | H2O + Phosphatidylethanolamine (dioctadecanoyl, n-C18:0) -> 2-Acyl-sn-glycero-3-phosphoethanolamine (n-C18:0) + H+ + Octadecanoate (n-C18:0) | periplasm | 3.1.1.32 | WP_084481848.1 | -
Phospholipase A1 (phosphatidylethanolamine, n-C18:1) (periplasm) | H2O + Phosphatidylethanolamine (dioctadec-11-enoyl, n-C18:1) -> 2-Acyl-sn-glycero-3-phosphoethanolamine (n-C18:1) + H+ + Octadecenoate (n-C18:1) | periplasm | - | WP_084481848.1 | -
Phospholipase A2 (phosphatidate, n-C12:0) (periplasm) | H2O + 1,2-didodecanoyl-sn-glycerol 3-phosphate -> 1-dodecanoyl-sn-glycerol 3-phosphate + Dodecanoate (n-C12:0) + H+ | periplasm | 3.1.1.4 | WP_084481848.1 | -
Lysophospholipase L1 (2-acylglycerophosphotidate, n-C12:0) (periplasm) | 1-dodecanoyl-sn-glycerol 3-phosphate + H2O -> Dodecanoate (n-C12:0) + Glycerol 3-phosphate + H+ | periplasm | 3.1.1.5 | WP_034333651.1 | -
Phospholipase A2 (phosphatidate, n-C14:0) (periplasm) | H2O + 1,2-ditetradecanoyl-sn-glycerol 3-phosphate -> 1-tetradecanoyl-sn-glycerol 3-phosphate + H+ + Tetradecanoate (n-C14:0) | periplasm | 3.1.1.4 | WP_084481848.1 | -
Lysophospholipase L1 (2-acylglycerophosphotidate, n-C14:0) (periplasm) | 1-tetradecanoyl-sn-glycerol 3-phosphate + H2O -> Glycerol 3-phosphate + H+ + Tetradecanoate (n-C14:0) | periplasm | 3.1.1.5 | WP_034333651.1 | -
Phospholipase A2 (phosphatidate, n-C14:1) (periplasm) | H2O + 1,2-ditetradec-7-enoyl-sn-glycerol 3-phosphate -> 1-tetradec-7-enoyl-sn-glycerol 3-phosphate + H+ + Tetradecenoate (n-C14:1) | periplasm | 3.1.1.4 | WP_084481848.1 | -
Lysophospholipase L1 (2-acylglycerophosphotidate, n-C14:1) (periplasm) | 1-tetradec-7-enoyl-sn-glycerol 3-phosphate + H2O -> Glycerol 3-phosphate + H+ + Tetradecenoate (n-C14:1) | periplasm | 3.1.1.5 | WP_034333651.1 | -
Phospholipase A2 (phosphatidate, n-C16:0) (periplasm) | H2O + 1,2-dihexadecanoyl-sn-glycerol 3-phosphate -> 1-hexadecanoyl-sn-glycerol 3-phosphate + H+ + Hexadecanoate (n-C16:0) | periplasm | 3.1.1.4 | WP_084481848.1 | -
Lysophospholipase L1 (2-acylglycerophosphotidate, n-C16:0) (periplasm) | 1-hexadecanoyl-sn-glycerol 3-phosphate + H2O -> Glycerol 3-phosphate + H+ + Hexadecanoate (n-C16:0) | periplasm | 3.1.1.5 | WP_034333651.1 | -
Phospholipase A2 (phosphatidate, n-C16:1) (periplasm) | H2O + 1,2-dihexadec-9-enoyl-sn-glycerol 3-phosphate -> 1-hexadec-9-enoyl-sn-glycerol 3-phosphate + H+ + Hexadecenoate (n-C16:1) | periplasm | - | WP_084481848.1 | -
Lysophospholipase L1 (2-acylglycerophosphotidate, n-C16:1) (periplasm) | 1-hexadec-9-enoyl-sn-glycerol 3-phosphate + H2O -> Glycerol 3-phosphate + H+ + Hexadecenoate (n-C16:1) | periplasm | - | WP_034333651.1 | -
Phospholipase A2 (phosphatidate, n-C18:0) (periplasm) | H2O + 1,2-dioctadecanoyl-sn-glycerol 3-phosphate -> 1-octadecanoyl-sn-glycerol 3-phosphate + H+ + Octadecanoate (n-C18:0) | periplasm | 3.1.1.4 | WP_084481848.1 | -
Lysophospholipase L1 (2-acylglycerophosphotidate, n-C18:0) (periplasm) | 1-octadecanoyl-sn-glycerol 3-phosphate + H2O -> Glycerol 3-phosphate + H+ + Octadecanoate (n-C18:0) | periplasm | 3.1.1.5 | WP_034333651.1 | -
Phospholipase A2 (phosphatidate, n-C18:1) (periplasm) | H2O + 1,2-dioctadec-11-enoyl-sn-glycerol 3-phosphate -> 1-octadec-11-enoyl-sn-glycerol 3-phosphate + H+ + Octadecenoate (n-C18:1) | periplasm | - | WP_084481848.1 | -
Lysophospholipase L1 (2-acylglycerophosphotidate, n-C18:1) (periplasm) | 1-octadec-11-enoyl-sn-glycerol 3-phosphate + H2O -> Glycerol 3-phosphate + H+ + Octadecenoate (n-C18:1) | periplasm | - | WP_034333651.1 | -
Phospholipase A2 (phosphatidylethanolamine, n-C12:0) (periplasm) | H2O + Phosphatidylethanolamine (didodecanoyl, n-C12:0) -> 1-Acyl-sn-glycero-3-phosphoethanolamine (n-C12:0) + Dodecanoate (n-C12:0) + H+ | periplasm | - | WP_084481848.1 | -
Lysophospholipase L1 (2-acylglycerophosphoethanolamine, n-C12:0) (periplasm) | 1-Acyl-sn-glycero-3-phosphoethanolamine (n-C12:0) + H2O -> Dodecanoate (n-C12:0) + Sn-Glycero-3-phosphoethanolamine + H+ | periplasm | - | WP_034333651.1 | -
Glycerophosphodiester phosphodiesterase (Glycerophosphoethanolamine) | Sn-Glycero-3-phosphoethanolamine + H2O -> Ethanolamine + Glycerol 3-phosphate + H+ | periplasm | 3.1.4.46 | WP_027021285.1 | -
Phospholipase A2 (phosphatidylethanolamine, n-C14:0) (periplasm) | H2O + Phosphatidylethanolamine (ditetradecanoyl, n-C14:0) -> 1-Acyl-sn-glycero-3-phosphoethanolamine (n-C14:0) + H+ + Tetradecanoate (n-C14:0) | periplasm | - | WP_084481848.1 | -
Lysophospholipase L1 (2-acylglycerophosphoethanolamine, n-C14:0) (periplasm) | 1-Acyl-sn-glycero-3-phosphoethanolamine (n-C14:0) + H2O -> Sn-Glycero-3-phosphoethanolamine + H+ + Tetradecanoate (n-C14:0) | periplasm | - | WP_034333651.1 | -
Phospholipase A2 (phosphatidylethanolamine, n-C14:1) (periplasm) | H2O + Phosphatidylethanolamine (ditetradec-7-enoyl, n-C14:1) -> 1-Acyl-sn-glycero-3-phosphoethanolamine (n-C14:1) + H+ + Tetradecenoate (n-C14:1) | periplasm | - | WP_084481848.1 | -
Lysophospholipase L1 (2-acylglycerophosphoethanolamine, n-C14:1) (periplasm) | 1-Acyl-sn-glycero-3-phosphoethanolamine (n-C14:1) + H2O -> Sn-Glycero-3-phosphoethanolamine + H+ + Tetradecenoate (n-C14:1) | periplasm | - | WP_034333651.1 | -
Phospholipase A2 (phosphatidylethanolamine, n-C16:0) (periplasm) | H2O + Phosphatidylethanolamine (dihexadecanoyl, n-C16:0) -> 1-Acyl-sn-glycero-3-phosphoethanolamine (n-C16:0) + H+ + Hexadecanoate (n-C16:0) | periplasm | - | WP_084481848.1 | -
Lysophospholipase L1 (2-acylglycerophosphoethanolamine, n-C16:0) (periplasm) | 1-Acyl-sn-glycero-3-phosphoethanolamine (n-C16:0) + H2O -> Sn-Glycero-3-phosphoethanolamine + H+ + Hexadecanoate (n-C16:0) | periplasm | - | WP_034333651.1 | -
Phospholipase A2 (phosphatidylethanolamine, n-C16:1) (periplasm) | H2O + Phosphatidylethanolamine (dihexadec-9enoyl, n-C16:1) -> 1-Acyl-sn-glycero-3-phosphoethanolamine (n-C16:1) + H+ + Hexadecenoate (n-C16:1) | periplasm | - | WP_084481848.1 | -
Lysophospholipase L1 (2-acylglycerophosphoethanolamine, n-C16:1) (periplasm) | 1-Acyl-sn-glycero-3-phosphoethanolamine (n-C16:1) + H2O -> Sn-Glycero-3-phosphoethanolamine + H+ + Hexadecenoate (n-C16:1) | periplasm | - | WP_034333651.1 | -
Phospholipase A2 (phosphatidylethanolamine, n-C18:0) (periplasm) | H2O + Phosphatidylethanolamine (dioctadecanoyl, n-C18:0) -> 1-Acyl-sn-glycero-3-phosphoethanolamine (n-C18:0) + H+ + Octadecanoate (n-C18:0) | periplasm | - | WP_084481848.1 | -
Lysophospholipase L1 (2-acylglycerophosphoethanolamine, n-C18:0) (periplasm) | 1-Acyl-sn-glycero-3-phosphoethanolamine (n-C18:0) + H2O -> Sn-Glycero-3-phosphoethanolamine + H+ + Octadecanoate (n-C18:0) | periplasm | - | WP_034333651.1 | -
Phospholipase A2 (phosphatidylethanolamine, n-C18:1) (periplasm) | H2O + Phosphatidylethanolamine (dioctadec-11-enoyl, n-C18:1) -> 1-Acyl-sn-glycero-3-phosphoethanolamine (n-C18:1) + H+ + Octadecenoate (n-C18:1) | periplasm | - | WP_084481848.1 | -
Lysophospholipase L1 (2-acylglycerophosphoethanolamine, n-C18:1) (periplasm) | 1-Acyl-sn-glycero-3-phosphoethanolamine (n-C18:1) + H2O -> Sn-Glycero-3-phosphoethanolamine + H+ + Octadecenoate (n-C18:1) | periplasm | - | WP_034333651.1 | -
Sulfite reductase | 5 H+ + 3 NADH + Sulfite -> 3 H2O + Hydrogen sulfide + 3 NAD+ | cytosol | - | - | -

Genes: WP_034333085.1, WP_051532098.1, WP_027022756.1, WP_027022771.1, WP_027021850.1, WP_034333584.1, WP_051531985.1, WP_027022216.1, WP_027022231.1, WP_027021010.1, WP_027021285.1, WP_034333651.1, WP_027021151.1, WP_051531926.1, WP_027022460.1, WP_084481848.1, WP_084481882.1, WP_051532156.1

Subsystem: Glycerophospholipid metabolism